Organism: Chionis minor. Proteins placed by automatic annotation (unreviewed entries).

Member: phosphatidylinositol N-acetylglucosaminyltransferase (EC 2.4.1.198). Genes: Piga (CHIMIN_R09243, A0A7K7FWQ0)
  a 1,2-diacyl-sn-glycero-3-phospho-(1D-myo-inositol) + UDP-N-acetyl-alpha-D-glucosamine = a 6-(N-acetyl-alpha-D-glucosaminyl)-1-(1,2-diacyl-sn-glycero-3-phospho)-1D-myo-inositol + UDP + H(+) [RHEA:14789]
Other members. Genes: Pigu (CHIMIN_R13177, A0A7K7EYH0), Pigf (CHIMIN_R11700, A0A7K7F3R9), Pigo (CHIMIN_R08222, A0A7K7F4Y4), Pigw (CHIMIN_R12541, A0A7K7F7G3), Pigg (CHIMIN_R06367, A0A7K7F8C5), Pigh (CHIMIN_R12285, A0A7K7FDB1), Pign (CHIMIN_R12425, A0A7K7FLW0), Pigx (CHIMIN_R05959, A0A7K7FN00), Pigp (CHIMIN_R06134, A0A7K7FPN8), Pigm (CHIMIN_R00596, A0A7K7FPY3), Pigc (CHIMIN_R02446, A0A7K7FRJ5), Pigl (CHIMIN_R10457, A0A7K7FT33), Pigs (CHIMIN_R02616, A0A7K7FUA7), Pigk (CHIMIN_R10630, A0A7K7FW32), Pigv (CHIMIN_R14279, A0A7K7FYA4)

Pathway: glycosylphosphatidylinositol-anchor biosynthesis (glycolipid biosynthesis) in Chionis minor.
